Organism: Clostridium cavendishii DSM 21758. Proteins placed by automatic annotation (unreviewed entries).

Sub-pathway: L-threonine from L-aspartate
Step 1 of 5: aspartate kinase (EC 2.7.2.4). Genes: SAMN02745163_00999 (A0A1M6F075), SAMN02745163_03633 (A0A1M6RNT0)
  L-aspartate + ATP = 4-phospho-L-aspartate + ADP [RHEA:23776]
Step 3 of 5: homoserine dehydrogenase (EC 1.1.1.3). Genes: SAMN02745163_02495 (A0A1M6LTW1), SAMN02745163_03214 (A0A1M6PNT2)
  L-homoserine + NADP(+) = L-aspartate 4-semialdehyde + NADPH + H(+) [RHEA:15761]
Step 4 of 5: homoserine kinase (EC 2.7.1.39). Genes: thrB (SAMN02745163_00468, A0A1M6CHJ8)
  L-homoserine + ATP = O-phospho-L-homoserine + ADP + H(+) [RHEA:13985]

Pathway: L-threonine biosynthesis (amino-acid biosynthesis) in Clostridium cavendishii DSM 21758.
